FMN biosynthesis in Prunus avium

Class: Cofactor biosynthesis. Proteins placed by automatic annotation (unreviewed entries).

Other members. Genes: LOC110752236 (A0A6P5S4W4), LOC110771841 (A0A6P5TXW0)
